Organism: Trifolium pratense

Inferred computationally, by protein orthology, from the curated rice pathway; names of forms and residue numbers follow that pathway's proteins.

Steps:

Reaction 1: ent-copalyl diphosphate->ent-cassa-12,15-diene+diphosphate
ent-copalyl diphosphate → ent-cassa-12,15-diene + PPi
Compartment: cytosol
Enzyme or catalyst: Homologues of ent-Cassadiene synthase (LOC_OS02G36140.1), ent-cassa-12,15-diene synthase activity (EC 4.2.3.28)
Where:
  ent-copalyl diphosphate = 5beta,9alpha,10alpha-labda-8(20),13-dien-15-yl diphosphate
  Homologues of ent-Cassadiene synthase (LOC_OS02G36140.1) = any of Tp57577_TGAC_v2_gene3601, Tp57577_TGAC_v2_gene28437

Genes (2): Tp57577_TGAC_v2_gene28437, Tp57577_TGAC_v2_gene3601

These steps make up the pathway: Phytocassane biosynthesis
Plant Reactome R-TPR-1119583; GO: diterpene phytoalexin biosynthetic process (GO:0051502)

Part of: Secondary metabolism